One subsystem of Gut microbiome atlas model msp_1647, a genome-scale metabolic model of unclassified Erysipelatoclostridium (metagenomic species pangenome msp_1647): 12 reactions.
The model file names no subsystems; reactions are grouped by the subsystem or pathway that their identifiers have in BiGG, VMH, KEGG or MetaCyc, so a group may be only a fragment of its pathway.

1. beta-D-Glucoside glucohydrolase, EC 3.2.1.21
   H2O + CELB -> 2 beta-D-Glucose  (cytosol)

2. 1,4-beta-D-Glucan glucohydrolase, EC 3.2.1.74, 3.2.1.21
   H2O + CELB -> 2 D-Glucose  (cytosol)

3. Amylomaltase (maltotriose), EC 2.4.1.25
   Maltose + Amylotriose <-> D-Glucose + Maltotetraose  (cytosol)

4. Amylomaltase (maltotetraose), EC 2.4.1.25
   Maltose + Maltotetraose <-> D-Glucose + Maltopentaose  (cytosol)

5. Amylomaltase (maltopentaose), EC 2.4.1.25
   Maltose + Maltopentaose <-> D-Glucose + Maltohexaose  (cytosol)

6. Sucrose 6-phosphate fructohydrolase, EC 3.2.1.26
   H2O + 6-Phosphosucrose -> D-glucose-6-phosphate + D-Fructose  (cytosol)

7. 1,4-alpha-D-Glucan:orthophosphate alpha-D-glucosyltransferase, EC 2.4.1.1
   Phosphate + H+ + Starch <-> Glucose-1-phosphate + Amylose  (cytosol)

8. ATP:alpha-D-glucose-1-phosphate adenyltransferase, EC 2.7.7.27
   ATP + Glucose-1-phosphate <-> PPi + ADPglucose  (cytosol)

9. Cyclomaltodextrin dextrin-hydrolase (decyclizing), EC 3.2.1.54
   H2O + Cyclomaltodextrin -> Maltodextrin  (cytosol)

10. D-Glucoside glucohydrolase, EC 3.2.1.21
   H2O + D-Glucoside -> D-Glucose + ROH  (cytosol)

11. 1,4-alpha-D-Glucan maltohydrolase, EC 3.2.1.2
   Starch -> 4 D-Glucose + Maltose  (cytosol)

12. alpha-D-Glucoside glucohydrolase, EC 3.2.1.20
   H2O + Maltose -> 2 D-Glucose  (cytosol)

Subsystem: Starch and sucrose metabolism